Primary bile acid biosynthesis in unclassified Oscillibacter (metagenomic species pangenome msp_1238)
Subsystem of Gut microbiome atlas model msp_1238, a genome-scale metabolic model of unclassified Oscillibacter (metagenomic species pangenome msp_1238). It holds 8 reactions.
The model file names no subsystems; reactions are grouped by the subsystem or pathway that their identifiers have in BiGG, VMH, KEGG or MetaCyc, so a group may be only a fragment of its pathway.

reaction | equation | compartment | EC | gene rule | PMID
rxn02015: Taurocholate amidohydrolase | H2O + Taurocholate <-> Taurine + Cholate | cytosol | 3.5.1.24 | - | -
rxn02796: chenodeoxycholoyltaurine amidohydrolase | H2O + Taurochenodeoxycholate <-> Taurine + Chenodiol | cytosol | 3.5.1.24, 3.5.1.74 | - | -
rxn02795: Glycochenodeoxycholate amidohydrolase | H2O + Glycochenodeoxycholate <-> Glycine + Chenodiol | cytosol | 3.5.1.24 | - | -
rxn04068: Glycocholate amidohydrolase | H2O + Glycocholate <-> Glycine + Cholate | cytosol | 3.5.1.24 | - | -
rxn03292: 3alpha,7alpha-Dihydroxy-5beta-cholestane:NAD+ oxidoreductase | NADH + H+ + 7alpha-Hydroxy-5beta-cholestan-3-one -> NAD + 5beta-Cholestane-3alpha,7alpha-diol | cytosol | 1.1.1.50, 1.1.1.53 | - | -
rxn03293: 3alpha,7alpha-Dihydroxy-5beta-cholestane:NADP+ oxidoreductase | NADPH + H+ + 7alpha-Hydroxy-5beta-cholestan-3-one -> NADP + 5beta-Cholestane-3alpha,7alpha-diol | cytosol | 1.1.1.50, 1.1.1.53 | - | -
rxn03295: 3alpha,7alpha,12alpha-Trihydroxy-5beta-cholestane:NAD+ | NADH + H+ + 7alpha,12alpha-Dihydroxy-5beta-cholestan-3-one -> NAD + 3alpha,7alpha,12alpha-Trihydroxycoprostane | cytosol | 1.1.1.50, 1.1.1.53 | - | -
rxn03296: 3alpha,7alpha,12alpha-Trihydroxy-5beta-cholestane:NADP+ | NADPH + H+ + 7alpha,12alpha-Dihydroxy-5beta-cholestan-3-one -> NADP + 3alpha,7alpha,12alpha-Trihydroxycoprostane | cytosol | 1.1.1.50, 1.1.1.53 | - | -